Microtubule cytoskeleton regulation
Bos taurus pathway, WikiPathways WP2038
This pathway was inferred from Homo sapiens pathway WP2038.gpml (WP2038_r137713) with a 88.0% conversion rate.
Classified as: cell-extracellular matrix signaling pathway

Microtubules (MTs) are essential for vesicle transport, cellular polarity and the segregation of chromosomes during mitosis. 
MTs are dynamic, undergoing assembly and depolymerization (primarily at the "plus end") by processes actively regulated by signaling pathways. The tubulin dimers that constitute MTs (depicted in green) are bound and sequestered by stathmin (STMN1), enhancing MT dynamics by increasing rapid depolymerization (a.k.a., "MT catastrophe"). 

MT dynamics are also enhanced by collapsin response mediator protein (CRMP2), which increases MT growth by promoting the addition of tubulin dimers onto microtubule plus ends. Other proteins that associate with assembled MTs include those that stabilize MTs (e.g. tau or MAPT), those that promote assembly (e.g., XMAP215), and those that maintain MTs in a dynamic state (e.g., MAP1B). Complexes between the adenomateous polyposis coli (APC) protein and plus end binding proteins (e.g., EB1) stabilize MTs by increasing the duration of the MT elongation phase. MT instability is promoted by several nonmotile kinesins from the kinesin-13 family, e.g., the mitotic centromere associated kinesin, MCAK, by accelerating the transition to catastrophe by weakening the lateral interactions between the protofilaments.

Upstream from these processes, major signaling pathways act to regulate MT dynamics, e.g., those converging on GSK3B, a kinase which targets tau and CRMP2.

Reference: https://www.cellsignal.com/contents/science-pathway-research-cytoskeletal/regulation-of-microtubule-dynamics-signaling-pathway/pathways-micro

Proteins on this pathway have targeted assays available via the CPTAC Assay Portal

Steps of the pathway (the order is not curated; it follows the arrows of the diagram):
1. Neurotrophins modifies (NTRK1, NTRK2, NTRK3)
2. (NTRK1, NTRK2, NTRK3) leads to PI3K
3. PI3K leads to PIP3
4. PIP3 leads to AKT1
5. AKT1 inhibits GSK3B
6. GSK3B inhibits MAPT
7. GSK3B inhibits DPYSL2
8. MAPT leads to MT stability
9. DPYSL2 leads to MAP1B
10. DPYSL2 inhibits MAPRE1
11. DPYSL2 leads to MT polymerization
12. MAP1B leads to MAP1B (dashed line)
13. MAP1B leads to CLIP1
14. CLIP1 leads to Microtubule (dashed line)
15. Microtubule leads to CLIP1 (dashed line)
16. GNAQ leads to DVL1
17. DVL1 inhibits GSK3B
18. EPHB2 leads to MAPKAPK2
19. MAPKAPK2 inhibits GSK3B
20. SPRED1 inhibits TESK2
21. TESK2 inhibits TAOK1
22. TESK2 inhibits CFL2
23. TAOK1 leads to MARK1
24. MARK1 inhibits MAPT
25. CDC42 leads to PARD6A
26. ROCK1 leads to PTEN
27. PTEN inhibits PIP3
28. (PRKCA, PARD6A, F2RL2) inhibits MARK2
29. MARK2 inhibits MAPT
30. RAC1 leads to F2RL2
31. LIMK1 inhibits CFL2
32. LIMK1 inhibits TPPP
33. TPPP leads to MT stability
34. PIP3 leads to PHLDB2
35. PHLDB2 leads to MT stability
36. RHO leads to DIAPH1
37. DIAPH1 leads to DIAPH1 (dashed line)
38. PRKACA inhibits STMN1
39. STMN1 leads to MT catastrophe
40. PAK1 inhibits STMN1
41. ICIS leads to KIF2C
42. KIF2C leads to +/- end destabilizing
43. CDK1 inhibits KIF2C
44. (MAPRE1, APC, DIAPH1) leads to MT stability
45. EPHB2 inhibits STMN1
46. CAMK4 inhibits STMN1
47. XMAP215 leads to + end growth promoting
48. STAT3 inhibits STMN1
49. AURKB inhibits STMN1
50. AURKB inhibits KIF2C
51. CLASP1 leads to MT stability
52. CLIP1 leads to CLIP1 (dashed line)
53. CLIP1 leads to Delivery to MT plus ends (dashed line)
54. Delivery to MT plus ends leads to SRC
55. Delivery to MT plus ends leads to ABL1
56. SRC leads to TIAM1
57. TIAM1 leads to RAC1
58. ABL1 leads to TRIO
59. TRIO leads to RHO
60. TRIO leads to RAC1
61. (RhoGEF, RHO) leads to RHO
62. RHO leads to Focal adhesion
63. GNAQ leads to "Dynamic microtubules"
64. "Dynamic microtubules" inhibits RHO
65. "Dynamic microtubules" leads to Focal adhesion

Also drawn, without a connecting line: CLIP1; PTPRA; MAPRE1; CLASP1; APC

Gene products (48): RHO, MAPT, PHLDB2, TPPP, LIMK1, TESK2, MAPKAPK2, DVL1, PRKCA, PARD6A, TAOK1, SPRED1, ROCK1, RAC1, MARK1, CFL2, GSK3B, MARK2, F2RL2, PTEN, AKT1, EPHB2, CDC42, GNAQ, WNT3A, PTPRA, STAT3, STMN1, PAK1, PRKACA, AURKB, CAMK4, CDK1, KIF2C, ABL1, TRIO, TIAM1, SRC, CLASP1, CLIP1, MAP1B, DPYSL2, MAPRE1, APC, DIAPH1, NTRK1, NTRK2, NTRK3

Small molecules: PIP3 (CHEBI:16618)

Diagram labels: Plus end proteins; Minus end; Plus end
References:
- Anitei M et al. (2011) Bridging membrane and cytoskeleton dynamics in the secretory and endocytic pathways. Nat Cell Biol. PMID 22193159
- Etienne-Manneville S (2010) From signaling pathways to microtubule dynamics: the key players. Curr Opin Cell Biol. PMID 20031384